# Calcium signaling pathway - Dromaius novaehollandiae (emu)
KEGG pathway dne04020
Organism: Dromaius novaehollandiae (emu) (Eukaryotes > Animals > Birds > Palaeognathae)
The steps and any description are KEGG's general ones. This genome's genes are matched to them by orthology.
Class: Environmental Information Processing > Signal transduction

Ca2+ that enters the cell from the outside is a principal source of signal Ca2+. Entry of Ca2+ is driven by the presence of a large electrochemical gradient across the plasma membrane. Cells use this external source of signal Ca2+ by activating various entry channels with widely different properties. The voltage-operated channels (VOCs) are found in excitable cells and generate the rapid Ca2+ fluxes that control fast cellular processes. There are many other Ca2+-entry channels, such as the receptor-operated channels (ROCs), for example the NMDA (N-methyl-D-aspartate) receptors (NMDARs) that respond to glutamate. There also are second-messenger-operated channels (SMOCs) and store-operated channels (SOCs). The other principal source of Ca2+ for signalling is the internal stores that are located primarily in the endoplasmic/sarcoplasmic reticulum (ER/SR), in which inositol-1,4,5-trisphosphate receptors (IP3Rs) or ryanodine receptors (RYRs) regulate the release of Ca2+. The principal activator of these channels is Ca2+ itself and this process of Ca2+-induced Ca2+ release is central to the mechanism of Ca2+ signalling. Various second messengers or modulators also control the release of Ca2+. IP3, which is generated by pathways using different isoforms of phospholipase C (PLCbeta, delta, epsilon, gamma and zeta), regulates the IP3Rs. Cyclic ADP-ribose (cADPR) releases Ca2+ via RYRs. Nicotinic acid adenine dinucleotide phosphate (NAADP) may activate a distinct Ca2+ release mechanism on separate acidic Ca2+ stores. Ca2+ release via the NAADP-sensitive mechanism may also feedback onto either RYRs or IP3Rs. cADPR and NAADP are generated by CD38. This enzyme might be sensitive to the cellular metabolism, as ATP and NADH inhibit it. The influx of Ca2+ from the environment or release from internal stores causes a very rapid and dramatic increase in cytoplasmic calcium concentration, which has been widely exploited for signal transduction. Some proteins, such as troponin C (TnC) involved in muscle contraction, directly bind to and sense Ca2+. However, in other cases Ca2+ is sensed through intermediate calcium sensors such as calmodulin (CALM).

## Interactions and regulation (reference wiring, genes placed by orthology)
* SLC8A3/SLC8A1/SLC8A2 is linked to Sodium cation and Calcium cation (relation type not given).
* Calcium cation is linked to PLCD4/PLCD1/PLCD3 and MCU (relation type not given).
* PLCD4/PLCD1/PLCD3 is linked to ITPR1/ITPR2/ITPR3 via D-myo-Inositol 1,4,5-trisphosphate.
* PLCD4/PLCD1/PLCD3 is linked to PRKCA/PRKCB via Diacylglycerol.
* ITPR1/ITPR2/ITPR3 is linked to Calcium cation (relation type not given).
* PRKCA/PRKCB is linked to Calcium cation (relation type not given).
* CHRM3 group (CHRM3, CHRM5, ADRB1, ADRB2, ADRB3, DRD1, HRH2, HTR4, HTR5A, HTR6, HTR7, ADORA2A, ADORA2B, DRD5, 112990752 [HRH2], 112996345 [HTR7], 112979708 [DRD5]) activates GNAS/GNAL.
* GNAS/GNAL activates ADCY1 group (ADCY1, ADCY2, ADCY3, ADCY7, ADCY8, ADCY9).
* ADCY1 group is linked to PRKACB via 3',5'-Cyclic AMP.
* PRKACB inhibits PLN by phosphorylation.
* PLN inhibits ATP2A1/ATP2A3/ATP2A2.
* ATP2A1/ATP2A3/ATP2A2 is linked to Calcium cation (relation type not given).
* ATP2B2/ATP2B1/ATP2B4 is linked to Calcium cation (relation type not given).
* STIM1/STIM2 activates ORAI1/ORAI2.
* ORAI1/ORAI2 is linked to Calcium cation (relation type not given).
* SLN inhibits ATP2A1/ATP2A3/ATP2A2.
* The complex of VDAC1/VDAC2/VDAC3 + PPIF + SLC25A4 group (SLC25A4, SLC25A6, SLC25A31, SLC25A5) is linked to Calcium cation (relation type not given).
* TNNC1 is linked to Calcium cation (relation type not given).
* CACNA1C/CACNA1D/CACNA1S is linked to Calcium cation (relation type not given).
* CACNA1C/CACNA1D/CACNA1S activates RYR2/RYR3.
* RYR2/RYR3 is linked to Calcium cation (relation type not given).
* CACNA1B/CACNA1E is linked to Calcium cation (relation type not given).
* CACNA1G/CACNA1H/CACNA1I is linked to Calcium cation (relation type not given).
* CHRNA7 group (CHRNA7, GRIN1, GRIN2A, GRIN2B, GRIN2C, GRIN3A, GRIN3B, P2RX2, P2RX5, P2RX6, P2RX7, 112989799 [CHRNA7]) is linked to Calcium cation (relation type not given).
* PHKG1 group (PHKG1, PHKB, PHKA1, PHKA2) binds CALML4/CALM1/CALM2.
* CALML4/CALM1/CALM2 activates MYLK3 group (MYLK3, MYLK2, MYLK4, MYLK), PDE1C/PDE1A/PDE1B and ADCY1/ADCY3/ADCY8.
* CALML4/CALM1/CALM2 is linked to Calcium cation (relation type not given).
* CALML4/CALM1/CALM2 binds NOS1/NOS2/NOS3.
* PPP3CB group (PPP3CB, PPP3CA, PPP3CC, PPP3R1) binds CALML4/CALM1/CALM2.
* PPP3CB group activates NFATC1/NFATC2/NFATC3 and TFEB by dephosphorylation.
* CAMK1G group (CAMK1G, CAMK1D, CAMK2G, CAMK2D, CAMK2A, CAMK4) binds CALML4/CALM1/CALM2.
* EGF group (EGF, TGFA, PDGFA, PDGFB, PDGFD, PDGFC, FGF1, FGF2, FGF3, FGF7, FGF18, FGF16, FGF10, FGF8, FGF5, FGF20, FGF6, FGF9, FGF17, FGF19, FGF23, VEGFA, VEGFC, VEGFD, NGF, HGF, MST1, GDNF) activates EGFR group (EGFR, ERBB2, ERBB4, PDGFRA, PDGFRB, FGFR1, FGFR2, FGFR3, FGFR4, FLT1, FLT4, KDR, NTRK1, NTRK2, NTRK3, MET, MST1R, RET, 112982911 [FLT1]).
* EGFR group activates PLCG1/PLCG2/112991307 [PLCG1].
* PLCG1/PLCG2/112991307 [PLCG1] is linked to ITPR1/ITPR2/ITPR3 via D-myo-Inositol 1,4,5-trisphosphate.
* PLCG1/PLCG2/112991307 [PLCG1] is linked to PRKCA/PRKCB via Diacylglycerol.
* F2R group (F2R, BDKRB1, BDKRB2, CHRM2, CHRM3, ADRA1A, ADRA1B, ADRA1D, HRH1, HTR2B, HTR2A, HTR2C, AGTR1, GRPR, CCKAR, CXCR4, EDNRA, EDNRB, NTSR1, TACR1, TACR2, TACR3, AVPR1A, AVPR1B, OXTR, PTGER3, PTGFR, TBXA2R, PTAFR, TRHR, LTB4R2, CYSLTR1, CYSLTR2, GRM1, GRM5, 112988309 [CXCR4], 112983290 [EDNRB], 112980508 [LHCGR], 112979064 [TRHR]) activates GNA11/112983244 [GNAQ]/112983253 [GNA14].
* GNA11/112983244 [GNAQ]/112983253 [GNA14] activates PLCB4/PLCB1/PLCB2.
* PLCB4/PLCB1/PLCB2 is linked to ITPR1/ITPR2/ITPR3 via D-myo-Inositol 1,4,5-trisphosphate.
* PLCB4/PLCB1/PLCB2 is linked to PRKCA/PRKCB via Diacylglycerol.
* PLCE1 is linked to ITPR1/ITPR2/ITPR3 via D-myo-Inositol 1,4,5-trisphosphate.
* PLCE1 is linked to PRKCA/PRKCB via Diacylglycerol.
* PLCE1 is linked to 3',5'-Cyclic AMP (relation type not given).
* PLCZ1 is linked to ITPR1/ITPR2/ITPR3 via D-myo-Inositol 1,4,5-trisphosphate.
* PLCZ1 is linked to PRKCA/PRKCB via Diacylglycerol.
* CASQ2 binds the complex of TRDN + ASPH + RYR2/RYR3.
* PTK2B is linked to Calcium cation (relation type not given).
* 112996520 [CD38] is linked to RYR2/RYR3 via Cyclic ADP-ribose.
* 112996520 [CD38] is linked to ATP and NADH (relation type not given).
* 112996520 [CD38] is linked to TPCN1/TPCN2 via Nicotinic acid adenine dinucleotide phosphate.
* TPCN1/TPCN2 is linked to Calcium cation (relation type not given).
* SPHK1 is linked to Sphingosine 1-phosphate (relation type not given).
* 1-Phosphatidyl-1D-myo-inositol 3,5-bisphosphate is linked to TPCN1/TPCN2 and MCOLN1/MCOLN2/MCOLN3 (relation type not given).
* MCOLN1/MCOLN2/MCOLN3 is linked to Calcium cation (relation type not given).
* ITPKB/ITPKA is linked to Calcium cation (relation type not given).

## Genes
* ASPH (112991440): aspartyl/asparaginyl beta-hydroxylase-like [K00476; EC 1.14.11.16]
* PHKG1 (112987390): phosphorylase b kinase gamma catalytic chain, skeletal muscle/heart isoform [K00871; EC 2.7.11.19]
* MYLK3 (112984366): myosin light chain kinase 3 [K00907; EC 2.7.11.18]
* MYLK2 (112987277): myosin light chain kinase 2, skeletal/cardiac muscle [K00907; EC 2.7.11.18]
* MYLK4 (112992025): myosin light chain kinase family member 4 [K00907; EC 2.7.11.18]
* MYLK (112994221): myosin light chain kinase, smooth muscle [K00907; EC 2.7.11.18]
* ITPKB (112980016): inositol-trisphosphate 3-kinase B [K00911; EC 2.7.1.127]
* ITPKA (112980639): inositol-trisphosphate 3-kinase A [K00911; EC 2.7.1.127]
* PLCG1 (112979055): 1-phosphatidylinositol 4,5-bisphosphate phosphodiesterase gamma-1 isoform X1 [K01116; EC 3.1.4.11]
* 112991307: 1-phosphatidylinositol 4,5-bisphosphate phosphodiesterase gamma-1-like [K01116; EC 3.1.4.11]
* 112996520: ADP-ribosyl cyclase/cyclic ADP-ribose hydrolase 1-like isoform X1 [K01242; EC 3.2.2.6, 2.4.99.20]
* CALML4 (112989525): calmodulin-like protein 4 [K02183]
* CALM1 (112990340): LOW QUALITY PROTEIN: calmodulin-1 [K02183]
* CALM2 (112995946): calmodulin-2 [K02183]
* NGF (112993689): nerve growth factor, beta [K02582]
* PRKCA (112982493): protein kinase C alpha type [K02677; EC 2.7.11.13]
* NTRK1 (112990827): high affinity nerve growth factor receptor [K03176; EC 2.7.10.1]
* F2R (112987115): proteinase-activated receptor 1 [K03914]
* BDKRB1 (112987691): B1 bradykinin receptor [K03915]
* BDKRB2 (112987690): B2 bradykinin receptor [K03916]
* CHRM2 (112995018): muscarinic acetylcholine receptor M2 isoform X1 [K04130]
* CHRM3 (112984588): muscarinic acetylcholine receptor M3 isoform X1 [K04131]
* CHRM5 (112980613): muscarinic acetylcholine receptor M5 [K04133]
* ADRA1A (112996727): alpha-1A adrenergic receptor isoform X1 [K04135]
* ADRA1B (112994299): alpha-1B adrenergic receptor [K04136]
* ADRA1D (112996343): alpha-1D adrenergic receptor [K04137]
* ADRB1 (112980955): beta-1 adrenergic receptor [K04141]
* ADRB2 (112996954): beta-2 adrenergic receptor [K04142]
* ADRB3 (112991596): beta-3 adrenergic receptor [K04143]
* DRD1 (112996873): D(1A) dopamine receptor [K04144]
* HRH1 (112984577): histamine H1 receptor [K04149]
* 112990752: octopamine receptor-like isoform X1 [K04150]
* HRH2 (112996971): histamine H2 receptor [K04150]
* HTR2B (112979371): 5-hydroxytryptamine receptor 2B [K04157]
* HTR2A (112988114): 5-hydroxytryptamine receptor 2A [K04157]
* HTR2C (112989651): 5-hydroxytryptamine receptor 2C isoform X1 [K04157]
* HTR4 (112994297): 5-hydroxytryptamine receptor 4 [K04160]
* HTR5A (112980682): 5-hydroxytryptamine receptor 5A [K04161]
* HTR6 (112990624): 5-hydroxytryptamine receptor 6 [K04162]
* HTR7 (112979744): 5-hydroxytryptamine receptor 7 [K04163]
* 112996345: 5-hydroxytryptamine receptor 7-like [K04163]
* AGTR1 (112981696): type-1 angiotensin II receptor [K04166]
* GRPR (112995656): gastrin-releasing peptide receptor [K04169]
* 112988309: C-X-C chemokine receptor type 4-like [K04189]
* CXCR4 (112997455): C-X-C chemokine receptor type 4-like [K04189]
* CCKAR (112995490): cholecystokinin receptor type A [K04194]
* EDNRA (112986858): endothelin-1 receptor isoform X1 [K04197]
* 112983290: endothelin receptor type B-like [K04198]
* EDNRB (112995715): endothelin receptor type B isoform X1 [K04198]
* NTSR1 (112979047): neurotensin receptor type 1 [K04211]
* TACR1 (112993861): substance-P receptor-like [K04222]
* TACR2 (112986874): substance-K receptor isoform X1 [K04223]
* TACR3 (112988696): neuromedin-K receptor [K04224]
* AVPR1A (112978737): vasopressin V1a receptor [K04226]
* AVPR1B (112990316): vasopressin V1b receptor [K04227]
* OXTR (112982931): oxytocin receptor [K04229]
* 112980508: LOW QUALITY PROTEIN: lutropin-choriogonadotropic hormone receptor-like [K04248]
* PTGER3 (112982269): prostaglandin E2 receptor EP3 subtype [K04260]
* PTGFR (112986921): prostaglandin F2-alpha receptor isoform X1 [K04262]
* TBXA2R (112986237): thromboxane A2 receptor [K04264]
* ADORA2A (112994646): adenosine receptor A2a isoform X1 [K04266]
* ADORA2B (112983934): adenosine receptor A2b [K04267]
* PTAFR (112984562): platelet-activating factor receptor [K04279]
* 112979064: thyrotropin-releasing hormone receptor-like [K04282]
* TRHR (112982951): thyrotropin-releasing hormone receptor isoform X1 [K04282]
* LTB4R2 (112994039): leukotriene B4 receptor 2 [K04297]
* CYSLTR1 (112980819): cysteinyl leukotriene receptor 1 [K04322]
* CYSLTR2 (112988122): cysteinyl leukotriene receptor 2 [K04323]
* PRKACB (112993129): cAMP-dependent protein kinase catalytic subunit beta isoform X1 [K04345; EC 2.7.11.11]
* PPP3CB (112980222): serine/threonine-protein phosphatase 2B catalytic subunit beta isoform isoform X1 [K04348; EC 3.1.3.16]
* PPP3CA (112988466): serine/threonine-protein phosphatase 2B catalytic subunit alpha isoform isoform X1 [K04348; EC 3.1.3.16]
* PPP3CC (112996680): serine/threonine-protein phosphatase 2B catalytic subunit gamma isoform isoform X1 [K04348; EC 3.1.3.16]
* EGF (112984130): epidermal growth factor [K04357]
* FGF3 (112979987): fibroblast growth factor [K04358]
* FGF7 (112981437): fibroblast growth factor [K04358]
* FGF18 (112981794): fibroblast growth factor [K04358]
* FGF16 (112982533): fibroblast growth factor [K04358]
* FGF10 (112984007): fibroblast growth factor [K04358]
* FGF8 (112984768): fibroblast growth factor [K04358]
* FGF5 (112985030): fibroblast growth factor [K04358]
* FGF20 (112986214): fibroblast growth factor [K04358]
* FGF6 (112986828): fibroblast growth factor [K04358]
* FGF9 (112988415): fibroblast growth factor [K04358]
* FGF17 (112996689): fibroblast growth factor [K04358]
* PDGFA (112992914): platelet-derived growth factor subunit A [K04359]
* NTRK2 (112978757): BDNF/NT-3 growth factors receptor isoform X1 [K04360; EC 2.7.10.1]
* EGFR (112996092): epidermal growth factor receptor isoform X1 [K04361; EC 2.7.10.1]
* FGFR1 (112991606): fibroblast growth factor receptor 1 isoform X1 [K04362; EC 2.7.10.1]
* PDGFRA (112979490): platelet-derived growth factor receptor alpha [K04363; EC 2.7.10.1]
* NFATC1 (112992526): nuclear factor of activated T-cells, cytoplasmic 1 isoform X1 [K04446]
* CAMK2G (112980209): calcium/calmodulin-dependent protein kinase type II subunit gamma isoform X1 [K04515; EC 2.7.11.17]
* CAMK2D (112986149): calcium/calmodulin-dependent protein kinase type II subunit delta isoform X1 [K04515; EC 2.7.11.17]
* CAMK2A (112996935): calcium/calmodulin-dependent protein kinase type II subunit alpha isoform X1 [K04515; EC 2.7.11.17]
* GRM1 (112983279): metabotropic glutamate receptor 1 isoform X1 [K04603]
* GRM5 (112988578): metabotropic glutamate receptor 5 isoform X1 [K04604]
* GNAS (112986167): guanine nucleotide-binding protein G(s) subunit alpha [K04632]
* GNAL (112979852): guanine nucleotide-binding protein G(olf) subunit alpha [K04633]
* 112983244: guanine nucleotide-binding protein G(q) subunit alpha [K04634]
* GNA11 (112988073): guanine nucleotide-binding protein subunit alpha-11 [K04635]
* 112983253: guanine nucleotide-binding protein subunit alpha-14 [K04636]
* SPHK1 (112985338): sphingosine kinase 1 [K04718; EC 2.7.1.91]
* 112989799: nicotinic acetylcholine receptor alpha-7 [K04809]
* CHRNA7 (112991156): nicotinic acetylcholine receptor alpha-7 [K04809]
* CACNA1B (112991359): voltage-dependent calcium channel N type alpha-1B [K04849]
* CACNA1C (112993380): voltage-dependent calcium channel L type alpha-1C [K04850]
* CACNA1D (112984734): voltage-dependent calcium channel L type alpha-1D [K04851]
* CACNA1E (112983708): voltage-dependent calcium channel R type alpha-1E [K04852]
* CACNA1G (112982496): voltage-dependent calcium channel T type alpha-1G [K04854]
* CACNA1H (112980412): voltage-dependent calcium channel T type alpha-1H [K04855]
* CACNA1I (112984467): voltage-dependent calcium channel T type alpha-1I [K04856]
* CACNA1S (112983855): voltage-dependent calcium channel L type alpha-1S [K04857]
* ITPR1 (112989449): inositol 1,4,5-trisphosphate receptor type 1 isoform X1 [K04958]
* ITPR2 (112991504): inositol 1,4,5-triphosphate receptor type 2 [K04959]
* ITPR3 (112990188): inositol 1,4,5-trisphosphate receptor type 3 [K04960]
* RYR2 (112988436): ryanodine receptor 2 [K04962]
* RYR3 (112980650): ryanodine receptor 3 [K04963]
* MCOLN1 (112993053): mucolipin 1 [K04992]
* MCOLN2 (112993156): mucolipin 2 [K04993]
* MCOLN3 (112993094): mucolipin 3 [K04994]
* ERBB2 (112993877): receptor tyrosine-protein kinase erbB-2 [K05083; EC 2.7.10.1]
* ERBB4 (112979245): receptor tyrosine-protein kinase erbB-4 [K05085; EC 2.7.10.1]
* PDGFRB (112996927): platelet-derived growth factor receptor beta [K05089; EC 2.7.10.1]
* FGFR2 (112986315): fibroblast growth factor receptor 2 [K05093; EC 2.7.10.1]
* FGFR3 (112990762): fibroblast growth factor receptor 3 [K05094; EC 2.7.10.1]
* FGFR4 (112996921): fibroblast growth factor receptor 4 isoform X1 [K05095; EC 2.7.10.1]
* 112982911: vascular endothelial growth factor receptor kdr-like [K05096; EC 2.7.10.1]
* FLT1 (112988391): vascular endothelial growth factor receptor 1 isoform X1 [K05096; EC 2.7.10.1]
* FLT4 (112996952): vascular endothelial growth factor receptor 3 isoform X1 [K05097; EC 2.7.10.1]
* KDR (112979497): vascular endothelial growth factor receptor 2 [K05098; EC 2.7.10.1]
* MET (112981591): hepatocyte growth factor receptor isoform X1 [K05099; EC 2.7.10.1]
* MST1R (112987011): macrophage-stimulating protein receptor isoform X1 [K05100; EC 2.7.10.1]
* NTRK3 (112996016): NT-3 growth factor receptor isoform X1 [K05101; EC 2.7.10.1]
* RET (112993309): proto-oncogene tyrosine-protein kinase receptor Ret [K05126; EC 2.7.10.1]
* GRIN1 (112991386): glutamate receptor ionotropic, NMDA 1 [K05208]
* GRIN2A (112981072): glutamate receptor ionotropic, NMDA 2A [K05209]
* GRIN2B (112983710): glutamate receptor ionotropic, NMDA 2B [K05210]
* GRIN2C (112982477): glutamate receptor ionotropic, NMDA 2C [K05211]
* GRIN3A (112984849): glutamate receptor ionotropic, NMDA 3A [K05213]
* GRIN3B (112988094): glutamate receptor ionotropic, NMDA 3B [K05214]
* P2RX2 (112987154): P2X purinoceptor 2 [K05216]
* P2RX5 (112983927): P2X purinoceptor 5 [K05219]
* P2RX7 (112991802): P2X purinoceptor 7 [K05220]
* P2RX6 (112987161): P2X purinoceptor 6 [K05221]
* VEGFA (112997120): vascular endothelial growth factor A [K05448]
* VEGFC (112986094): vascular endothelial growth factor C/D [K05449]
* VEGFD (112995645): vascular endothelial growth factor C/D [K05449]
* PDGFD (112987436): platelet derived growth factor C/D [K05450]
* PDGFC (112995316): platelet derived growth factor C/D [K05450]
* GDNF (112983581): glial cell derived neurotrophic factor [K05452]
* HGF (112980299): hepatocyte growth factor [K05460]
* 112979708: D(1)-like dopamine receptor [K05840]
* DRD5 (112996450): D(1B) dopamine receptor [K05840]
* SLC8A3 (112980736): solute carrier family 8 (sodium/calcium exchanger) [K05849]
* SLC8A1 (112989357): solute carrier family 8 (sodium/calcium exchanger) [K05849]
* SLC8A2 (112994004): solute carrier family 8 (sodium/calcium exchanger) [K05849]
* ATP2B2 (112984567): plasma membrane calcium-transporting ATPase 2 [K05850; EC 7.2.2.10]
* ATP2B1 (112985500): plasma membrane calcium-transporting ATPase 1 isoform X1 [K05850; EC 7.2.2.10]
* ATP2B4 (112990208): plasma membrane calcium-transporting ATPase 4 isoform X1 [K05850; EC 7.2.2.10]
* PLN (112997470): phospholamban [K05852]
* ATP2A1 (112985068): sarcoplasmic/endoplasmic reticulum calcium ATPase 1 [K05853; EC 7.2.2.10]
* ATP2A3 (112987338): sarcoplasmic/endoplasmic reticulum calcium ATPase 3 isoform X1 [K05853; EC 7.2.2.10]
* ATP2A2 (112991845): sarcoplasmic/endoplasmic reticulum calcium ATPase 2 isoform X1 [K05853; EC 7.2.2.10]
* PLCD4 (112980387): 1-phosphatidylinositol 4,5-bisphosphate phosphodiesterase delta-4 isoform X1 [K05857; EC 3.1.4.11]
* PLCD1 (112981141): 1-phosphatidylinositol 4,5-bisphosphate phosphodiesterase delta-1 isoform X1 [K05857; EC 3.1.4.11]
* PLCD3 (112987840): 1-phosphatidylinositol 4,5-bisphosphate phosphodiesterase delta-3 [K05857; EC 3.1.4.11]
* PLCB4 (112980039): 1-phosphatidylinositol 4,5-bisphosphate phosphodiesterase beta-4 isoform X1 [K05858; EC 3.1.4.11]
* PLCB1 (112980051): 1-phosphatidylinositol 4,5-bisphosphate phosphodiesterase beta-1 isoform X1 [K05858; EC 3.1.4.11]
* PLCB2 (112989515): 1-phosphatidylinositol 4,5-bisphosphate phosphodiesterase beta-2 [K05858; EC 3.1.4.11]
* PLCG2 (112978838): 1-phosphatidylinositol 4,5-bisphosphate phosphodiesterase gamma-2 [K05859; EC 3.1.4.11]
* PLCE1 (112979717): 1-phosphatidylinositol 4,5-bisphosphate phosphodiesterase epsilon-1 [K05860; EC 3.1.4.11]
* PLCZ1 (112987785): 1-phosphatidylinositol 4,5-bisphosphate phosphodiesterase zeta-1 [K05861; EC 3.1.4.11]
* VDAC1 (112994096): voltage-dependent anion channel protein 1 [K05862]
* SLC25A4 (112986144): solute carrier family 25 (mitochondrial adenine nucleotide translocator), member 4/5/6/31 [K05863]
* SLC25A6 (112992411): solute carrier family 25 (mitochondrial adenine nucleotide translocator), member 4/5/6/31 [K05863]
* SLC25A31 (112996781): solute carrier family 25 (mitochondrial adenine nucleotide translocator), member 4/5/6/31 [K05863]
* SLC25A5 (112997214): solute carrier family 25 (mitochondrial adenine nucleotide translocator), member 4/5/6/31 [K05863]
* TNNC1 (112986949): troponin C, slow skeletal and cardiac muscles [K05865]
* CAMK4 (112995231): calcium/calmodulin-dependent protein kinase type IV isoform X1 [K05869; EC 2.7.11.17]
* PTK2B (112993186): protein-tyrosine kinase 2-beta isoform X1 [K05871; EC 2.7.10.2]
* PPP3R1 (112989340): calcineurin subunit B type 1 [K06268]
* PHKB (112984404): phosphorylase b kinase regulatory subunit beta isoform X1 [K07190]
* PHKA1 (112987749): phosphorylase b kinase regulatory subunit alpha, skeletal muscle isoform [K07190]
* PHKA2 (112995651): phosphorylase b kinase regulatory subunit alpha, liver isoform isoform X1 [K07190]
* ADCY1 (112997517): adenylate cyclase type 1 isoform X1 [K08041; EC 4.6.1.1]
* ADCY2 (112982724): adenylate cyclase type 2 [K08042; EC 4.6.1.1]
* ADCY3 (112984267): LOW QUALITY PROTEIN: adenylate cyclase type 3 [K08043; EC 4.6.1.1]
* ADCY7 (112984414): adenylate cyclase type 7 [K08047; EC 4.6.1.1]
* ADCY8 (112991309): adenylate cyclase type 8 isoform X1 [K08048; EC 4.6.1.1]
* ADCY9 (112986919): adenylate cyclase type 9 isoform X1 [K08049; EC 4.6.1.1]
* TGFA (112996701): transforming growth factor, alpha [K08774]
* CAMK1G (112990179): calcium/calmodulin-dependent protein kinase type 1G isoform X1 [K08794; EC 2.7.11.17]
* CAMK1D (112994772): calcium/calmodulin-dependent protein kinase type 1D [K08794; EC 2.7.11.17]
* PPIF (112993325): peptidyl-prolyl cis-trans isomerase F, mitochondrial [K09565; EC 5.2.1.8]
* NOS1 (112994650): nitric oxide synthase, brain [K13240; EC 1.14.13.39]
* NOS2 (112987008): nitric oxide synthase, inducible [K13241; EC 1.14.13.39]
* NOS3 (112978916): nitric oxide synthase, endothelial-like [K13242; EC 1.14.13.39]
* PDE1C (112983562): calcium/calmodulin-dependent 3',5'-cyclic nucleotide phosphodiesterase 1C [K13755; EC 3.1.4.17]
* PDE1A (112989230): calcium/calmodulin-dependent 3',5'-cyclic nucleotide phosphodiesterase 1A [K13755; EC 3.1.4.17]
* PDE1B (112991004): calcium/calmodulin-dependent 3',5'-cyclic nucleotide phosphodiesterase 1B isoform X1 [K13755; EC 3.1.4.17]
* TPCN2 (112979991): two pore calcium channel protein 2 [K14077]
* VDAC2 (112993295): voltage-dependent anion channel protein 2 [K15040]
* VDAC3 (112990461): voltage-dependent anion channel protein 3 [K15041]
* TFEB (112990321): transcription factor EB [K15590]
* ORAI1 (112991813): calcium release-activated calcium channel protein 1 isoform X1 [K16056]
* ORAI2 (112987342): protein orai-2 isoform X1 [K16057]
* STIM1 (112993728): stromal interaction molecule 1 isoform X1 [K16059]
* TPCN1 (112994681): two pore calcium channel protein 1 [K16896]
* NFATC2 (112982902): nuclear factor of activated T-cells, cytoplasmic 2 isoform X1 [K17332]
* NFATC3 (112984298): nuclear factor of activated T-cells, cytoplasmic 3 [K17333]
* PDGFB (112983444): platelet-derived growth factor subunit B [K17386]
* STIM2 (112995494): stromal interaction molecule 2 [K18196]
* FGF1 (112994049): fibroblast growth factor 1 [K18496]
* FGF2 (112996800): fibroblast growth factor 2 [K18497]
* PRKCB (112985376): protein kinase C beta type isoform X1 [K19662; EC 2.7.11.13]
* MCU (112986641): calcium uniporter protein, mitochondrial [K20858]
* FGF23 (112986820): fibroblast growth factor 23 [K22428]
* FGF19 (112979986): fibroblast growth factor 19 [K22603]
* SLN (112983220): sarcolipin [K22642]
* MST1 (112987004): hepatocyte growth factor-like protein [K23441]
* CASQ2 (112989420): calsequestrin 2 [K23445]
* TRDN (112986003): triadin [K23449]
